Pathway: Lipoic acid metabolism - Enterobacter kobei ENHKU01
KEGG pathway eno00785
Organism: Enterobacter kobei ENHKU01 (Prokaryotes > Bacteria > Enterobacteria > Enterobacter)
Projected from a reference pathway through KEGG orthologs, so not all of it need apply to this organism.
Only part of this genome's gene assignments is listed here.
Class: Metabolism > Metabolism of cofactors and vitamins

[Pyruvate oxidation, pyruvate => acetyl-CoA (module M00307, complete in this genome)]
Step 1: Pyruvate + Thiamin diphosphate => 2-(alpha-Hydroxyethyl)thiamine diphosphate. Pyruvate + Thiamin diphosphate <=> 2-(alpha-Hydroxyethyl)thiamine diphosphate + CO2 (R00014, EC 1.2.4.1). Catalysed by pyruvate dehydrogenase E1 component: aceE (ECENHK_03970).
Step 2: 2-(alpha-Hydroxyethyl)thiamine diphosphate + Enzyme N6-(lipoyl)lysine <=> [Dihydrolipoyllysine-residue acetyltransferase] S-acetyldihydrolipoyllysine + Thiamin diphosphate (R03270, EC 1.2.4.1). Catalysed by pyruvate dehydrogenase E1 component: aceE.
Step 3: [Dihydrolipoyllysine-residue acetyltransferase] S-acetyldihydrolipoyllysine => Acetyl-CoA + Enzyme N6-(dihydrolipoyl)lysine. Acetyl-CoA + Enzyme N6-(dihydrolipoyl)lysine <=> CoA + [Dihydrolipoyllysine-residue acetyltransferase] S-acetyldihydrolipoyllysine (R02569, EC 2.3.1.12). Catalysed by pyruvate dehydrogenase E2 component (dihydrolipoyllysine-residue acetyltransferase): aceF (ECENHK_03975).
- Alternative to steps 1-3: Pyruvate => Acetyl-CoA. Pyruvate + CoA + NAD+ <=> Acetyl-CoA + CO2 + NADH + H+ (R00209, EC 1.2.1.104). Catalysed by pyruvate dehydrogenase E1 component: aceE; dihydrolipoyl dehydrogenase: ECENHK_03980; pyruvate dehydrogenase E2 component (dihydrolipoyllysine-residue acetyltransferase): aceF. Alternatively: 2 Reduced ferredoxin + Acetyl-CoA + CO2 + 2 H+ <=> 2 Oxidized ferredoxin + Pyruvate + CoA (R01196, EC 1.2.7.1). Catalysed by pyruvate-ferredoxin/flavodoxin oxidoreductase: ECENHK_11755. Alternatively: Pyruvate + CoA + Oxidized flavodoxin <=> Acetyl-CoA + CO2 + Reduced flavodoxin (R10866, EC 1.2.8.1). Catalysed by pyruvate-ferredoxin/flavodoxin oxidoreductase: ECENHK_11755.
Step 4: Enzyme N6-(dihydrolipoyl)lysine <=> Enzyme N6-(lipoyl)lysine. Enzyme N6-(dihydrolipoyl)lysine + NAD+ <=> Enzyme N6-(lipoyl)lysine + NADH + H+ (R07618, EC 1.8.1.4). Catalysed by dihydrolipoyl dehydrogenase: ECENHK_03980.

[Lipoic acid biosynthesis, plants and bacteria, octanoyl-ACP => dihydrolipoyl-E2/H (module M00881, complete in this genome)]
Step 1: Octanoyl-[acp] => [Lipoyl-carrier protein E2]-N6-octanoyl-L-lysine. Octanoyl-[acp] + Lipoyl-carrier protein E2 <=> [Lipoyl-carrier protein E2]-N6-octanoyl-L-lysine + Acyl-carrier protein (R12427, EC 2.3.1.181). Catalysed by lipoyl(octanoyl) transferase: ECENHK_06310.
Step 2: [Lipoyl-carrier protein E2]-N6-octanoyl-L-lysine => Enzyme N6-(dihydrolipoyl)lysine. [Lipoyl-carrier protein E2]-N6-octanoyl-L-lysine + [Fe-S] cluster scaffold protein carrying a [4Fe-4S]2+ cluster + 2 S-Adenosyl-L-methionine + 2 Reduced [2Fe-2S] ferredoxin + 8 H+ <=> Enzyme N6-(dihydrolipoyl)lysine + [Fe-S] cluster scaffold protein + 2 Hydrogen sulfide + 4 Fe2+ + 2 L-Methionine + 2 5'-Deoxyadenosine + 2 Oxidized [2Fe-2S] ferredoxin (R12423, EC 2.8.1.8). Catalysed by lipoyl synthase: ECENHK_06300.
Step 3: From the substrate of step 1: Octanoyl-[acp] => [Glycine cleavage system H]-N6-octanoyl-L-lysine. Octanoyl-[acp] + Glycine cleavage system H <=> [Glycine cleavage system H]-N6-octanoyl-L-lysine + Acyl-carrier protein (R12428, EC 2.3.1.181). Catalysed by lipoyl(octanoyl) transferase: ECENHK_06310.
Step 4: [Glycine cleavage system H]-N6-octanoyl-L-lysine => Dihydrolipoylprotein. [Glycine cleavage system H]-N6-octanoyl-L-lysine + [Fe-S] cluster scaffold protein carrying a [4Fe-4S]2+ cluster + 2 S-Adenosyl-L-methionine + 2 Reduced [2Fe-2S] ferredoxin + 8 H+ <=> Dihydrolipoylprotein + [Fe-S] cluster scaffold protein + 2 Hydrogen sulfide + 4 Fe2+ + 2 L-Methionine + 2 5'-Deoxyadenosine + 2 Oxidized [2Fe-2S] ferredoxin (R12424, EC 2.8.1.8). Catalysed by lipoyl synthase: ECENHK_06300.

[Glycine cleavage system (module M00621, complete in this genome)]
Step 1: Glycine + Lipoylprotein <=> [Protein]-S8-aminomethyldihydrolipoyllysine + CO2 (R03425, EC 1.4.4.2). Catalysed by glycine cleavage system P protein (glycine dehydrogenase): ECENHK_18310.
Step 2: [Protein]-S8-aminomethyldihydrolipoyllysine + Tetrahydrofolate <=> Dihydrolipoylprotein + 5,10-Methylenetetrahydrofolate + Ammonia (R04125, EC 2.1.2.10). Catalysed by glycine cleavage system T protein (aminomethyltransferase): gcvT (ECENHK_18320).
Step 3: Dihydrolipoylprotein <=> Lipoylprotein. Dihydrolipoylprotein + NAD+ <=> Lipoylprotein + NADH + H+ (R03815, EC 1.8.1.4). Catalysed by dihydrolipoyl dehydrogenase: ECENHK_03980.
Step 4: From the substrate of step 2: Glycine + Tetrahydrofolate => Ammonia + 5,10-Methylenetetrahydrofolate. Glycine + Tetrahydrofolate + NAD+ <=> 5,10-Methylenetetrahydrofolate + Ammonia + CO2 + NADH + H+ (R01221, EC 1.4.1.27). Catalysed by glycine cleavage system P protein (glycine dehydrogenase): ECENHK_18310; dihydrolipoyl dehydrogenase: ECENHK_03980; glycine cleavage system T protein (aminomethyltransferase): gcvT; glycine cleavage system H protein: ECENHK_18315.

[Further reactions]
- 2-Oxoglutarate + Thiamin diphosphate => 3-Carboxy-1-hydroxypropyl-ThPP. 2-Oxoglutarate + Thiamin diphosphate <=> 3-Carboxy-1-hydroxypropyl-ThPP + CO2 (R00621, EC 1.2.4.2). Catalysed by 2-oxoglutarate dehydrogenase E1 component: sucA (ECENHK_06615).
- 3-Carboxy-1-hydroxypropyl-ThPP + Enzyme N6-(lipoyl)lysine <=> [Dihydrolipoyllysine-residue succinyltransferase] S-succinyldihydrolipoyllysine + Thiamin diphosphate (R03316, EC 1.2.4.2). Catalysed by 2-oxoglutarate dehydrogenase E1 component: sucA.
- [Dihydrolipoyllysine-residue succinyltransferase] S-glutaryldihydrolipoyllysine => Enzyme N6-(dihydrolipoyl)lysine + Glutaryl-CoA. Glutaryl-CoA + Enzyme N6-(dihydrolipoyl)lysine <=> CoA + [Dihydrolipoyllysine-residue succinyltransferase] S-glutaryldihydrolipoyllysine (R02571, EC 2.3.1.61). Catalysed by 2-oxoglutarate dehydrogenase E2 component (dihydrolipoamide succinyltransferase): ECENHK_06620.
- [Dihydrolipoyllysine-residue succinyltransferase] S-succinyldihydrolipoyllysine => Succinyl-CoA + Enzyme N6-(dihydrolipoyl)lysine. Succinyl-CoA + Enzyme N6-(dihydrolipoyl)lysine <=> CoA + [Dihydrolipoyllysine-residue succinyltransferase] S-succinyldihydrolipoyllysine (R02570, EC 2.3.1.61). Catalysed by 2-oxoglutarate dehydrogenase E2 component (dihydrolipoamide succinyltransferase): ECENHK_06620.
- (R)-Lipoate => Lipoyl-AMP. ATP + (R)-Lipoate <=> Diphosphate + Lipoyl-AMP (R07770, EC 6.3.1.20). Catalysed by lipoate---protein ligase: lplA (ECENHK_03380).
- Octanoic acid => [Lipoyl-carrier protein E2]-N6-octanoyl-L-lysine. ATP + Octanoic acid + Lipoyl-carrier protein E2 <=> [Lipoyl-carrier protein E2]-N6-octanoyl-L-lysine + AMP + Diphosphate (R12429, EC 6.3.1.20). Catalysed by lipoate---protein ligase: lplA.
- (R)-Lipoate => Lipoylprotein. ATP + (R)-Lipoate + Glycine cleavage system H <=> Lipoylprotein + AMP + Diphosphate (R12433, EC 6.3.1.20). Catalysed by lipoate---protein ligase: lplA.
- Dihydrolipoate => Dihydrolipoyl-AMP. ATP + Dihydrolipoate <=> Dihydrolipoyl-AMP + Diphosphate (R12434). Catalysed by lipoate---protein ligase: lplA.
- (R)-Lipoate => Enzyme N6-(lipoyl)lysine. ATP + (R)-Lipoate + Lipoyl-carrier protein E2 <=> Enzyme N6-(lipoyl)lysine + AMP + Diphosphate (R12449, EC 6.3.1.20). Catalysed by lipoate---protein ligase: lplA.

[Modules complete in this genome]
- Glycine cleavage system (M00621)
- Pyruvate oxidation, pyruvate => acetyl-CoA (M00307)
- Lipoic acid biosynthesis, plants and bacteria, octanoyl-ACP => dihydrolipoyl-E2/H (M00881)
